Organism: Mycobacterium helveticum. Proteins placed by automatic annotation (unreviewed entries).

Sub-pathway: L-threonine from L-aspartate
Step 1 of 5: aspartate kinase (EC 2.7.2.4). Genes: FPZ47_25255 (A0A557WY99)
  L-aspartate + ATP = 4-phospho-L-aspartate + ADP [RHEA:23776]
Step 2 of 5: aspartate-semialdehyde dehydrogenase (EC 1.2.1.11). Genes: asd (FPZ47_25260, A0A557WY97)
  L-aspartate 4-semialdehyde + phosphate + NADP(+) = 4-phospho-L-aspartate + NADPH + H(+) [RHEA:24284]
Step 3 of 5: homoserine dehydrogenase (EC 1.1.1.3). Genes: FPZ47_12095 (A0A557XTL7)
  L-homoserine + NAD(+) = L-aspartate 4-semialdehyde + NADH + H(+) [RHEA:15757]
  L-homoserine + NADP(+) = L-aspartate 4-semialdehyde + NADPH + H(+) [RHEA:15761]
Step 4 of 5: homoserine kinase (EC 2.7.1.39). Genes: thrB (FPZ47_12105, A0A557XTQ8)
  L-homoserine + ATP = O-phospho-L-homoserine + ADP + H(+) [RHEA:13985]
Step 5 of 5: threonine synthase (EC 4.2.3.1). Genes: FPZ47_12100 (A0A557XTQ0)
  O-phospho-L-homoserine + H2O = L-threonine + phosphate [RHEA:10840]

Pathway: L-threonine biosynthesis (amino-acid biosynthesis) in Mycobacterium helveticum.
